MapMan bin: cell > organisation;protein > targeting > peroxisomes
Species: Chlamydomonas reinhardtii
Database: MapMan bin assignment (MapMan 3, JGI v5.5)
Parent bin: cell > organisation;protein > targeting

Genes assigned to this bin (1):
- CHLRE_06g263300v5 (uncharacterized protein)
